(1,4)-β-D-xylan degradation

Organism: Daucus carota subsp. Sativus
Source: CarrotCyc enzyme list, placed on PMN pathways by enzyme name (computationally predicted pathway/genome database)

Identifier: PWY-6717
Pathway class: Glycan Degradation; Xylan Degradation
Evidence in the reference record: computational

Summary (from the reference record of this pathway):
Xylan is found in the cell walls of plants and some green and red algae, and is the major constituent of hemicellulose. By far the more common type of xylan is a (1→4)-β-D-xylan, a linear polymer of β-D-xylopyranose residues linked by (1→4) glycosidic bonds. This polysaccharide backbone is often decorated by additional sugars, forming complex polymers such as arabinoxylan and glucuronoxylan. Arabinoxylans have been identified in wheat, rye, barley, oat, rice, sorghum, as well as in some other plants: pangola grass, bamboo shoots and rye grass. Glucuronoxylans and glucuronoarabinoxylans are located mainly in the secondary wall and function as an adhesive by forming covalent and non-covalent bonds with lignin, cellulose and other polymers essential to the integrity of the cell wall. Angiosperm (hardwood) glucuronoxylans also have a high rate of substitution (70–80%) by acetyl groups, at position 2 and/or 3 of the β-D-xylopyranosyl The degradation of cell wall is immensely important in industrial production as a supplement in animal feed, food and beverages, textiles, bleaching and production of biofuels. The main enzymes involved in xylan degradation are the xylanases. These enzymes are produced mainly by microorganisms that break down plant cell walls, but are also present in marine algae, protozoans, crustaceans, insects, snails and seeds of land plants [PMID 9118232]. The principle source of xylanases for the industry are filamentous fungi, since they secrete these enzymes into the medium and their xylanase levels are very high [PMID 15944805]. In recent years there has been a focus on xylanases from extremophiles that can withstand high temperatures and extreme pH found during industrial processes [PMID 21120468]. Due to the complex structure of xylan polymers, degradation requires a number of different types of enzymes working in tandem. These include endoxylanases (EC 3.2.1.8, endo-1,4-β-xylanase; EC 3.2.1.136, glucuronoarabinoxylan endo-1,4-β-xylanase), β-xylosidases (EC 3.2.1.156, oligosaccharide reducing-end xylanase; EC 3.2.1.37, xylan 1,4-β-xylosidase), ferulate esterases (EC 3.1.1.73), acetylxylan esterases (EC 3.1.1.72), α-glucuronidases (EC 3.2.1.139), arabinases (EC 3.2.1.99 and arabinofuranosidases (EC 3.2.1.55).

Reaction steps:
1. a (1→4)-β-D-xylan + n H2O => n (1->4)-β-D-xylan oligosaccharide (EC 3.2.1.8; 3.2.1.8-RXN)
   enzyme: endo-1,4-beta-xylanase, encoded by DCAR_021860, DCAR_009539, DCAR_015641, DCAR_002116, DCAR_022774, DCAR_019341
2. a (1->4)-β-D-xylan oligosaccharide + n H2O => n β-D-xylopyranose (EC 3.2.1.37; 3.2.1.37-RXN)
   no enzyme is linked to this step in the database

Genes (6): DCAR_021860, DCAR_009539, DCAR_015641, DCAR_002116, DCAR_022774, DCAR_019341
